Organism: Zea mays
Source: MaizeCyc Gramene table (computationally predicted pathway/genome database)

Reactions in order:
1. propane-1,3-diamine + H2O + dioxygen => 3-aminopropanal + ammonium + hydrogen peroxide (EC 1.4.3.22)
   no enzyme is linked to this step in the database
2. 3-aminopropanal + NAD(P)+ + H2O => β-alanine + NAD(P)H + 2 H+ (EC 1.2.1.8)
   enzyme: Methylmalonate-semialdehyde dehydrogenase (acylating), encoded by GBWI-71229, GBWI-51869

Genes (2): GBWI-71229, GBWI-51869

Pathway name: β-alanine biosynthesis I

Identifier: PWY-3981
Synonyms: β-alanine biosynthesis from polyamines
Pathway class: β Alanine Biosynthesis
Linked pathways: spermidine -> spermidine biosynthesis I; β-alanine -> phosphopantothenate biosynthesis I
Evidence in the reference record: curator inference

Summary (from the reference record of this pathway):
General Background β-Alanine is a central component of pantothenate biosynthesis. In bacteria the synthesis of β-alanine occurs through the decarboxylation of L-aspartate (see β-alanine biosynthesis III). This route of biosynthesis however appears to be unique to prokaryotes and absent in eukaryotes. In several plants species as well as yeast β-alanine was shown to be derived from the degradation of polyamines such as spermine and spermidine. Radiotracer experiments in Zea mays showed that maize shoots can convert spermidine and spermine to β-alanine and its biosynthesis intermediate 1,3-diaminopropane. Similarly fruit pericarp discs of tomato (Lycopersicon esculentum) were shown to catabolize radiolabeled spermidine to putrescine and β-alanine.
